Protein export - Empedobacter stercoris
KEGG pathway este03060
Organism: Empedobacter stercoris (Prokaryotes > Bacteria > Bacteroidota > Empedobacter)
The steps and any description are KEGG's general ones. This genome's genes are matched to them by orthology.
Class: Genetic Information Processing > Folding, sorting and degradation

Genes
  secY (HNV03_00575): preprotein translocase subunit SecY [K03076]
  secE (HNV03_00090): preprotein translocase subunit SecE [K03073]
  secG (HNV03_00950): preprotein translocase subunit SecG [K03075]
  secD (HNV03_04410): protein translocase subunit SecD [K12257]
  yajC (HNV03_00285): preprotein translocase subunit YajC [K03210]
  yidC (HNV03_00410): membrane protein insertase YidC [K03217]
  secA (HNV03_07095): preprotein translocase subunit SecA [K03070; EC 7.4.2.8]
  ffh (HNV03_05110): signal recognition particle protein [K03106; EC 3.6.5.4]
  ffs (HNV03_00400): signal recognition particle sRNA small type [K01983]
  ftsY (HNV03_00760): signal recognition particle-docking protein FtsY [K03110]
  tatA (HNV03_11075): twin-arginine translocase TatA/TatE family subunit [K03116]
  tatC (HNV03_09675): twin-arginine translocase subunit TatC [K03118]
  lepB (HNV03_04635): signal peptidase I [K03100; EC 3.4.21.89]
  HNV03_08380: lipoprotein signal peptidase [K03101; EC 3.4.23.36]
